Glycosylphosphatidylinositol-anchor biosynthesis in Aquarana catesbeiana

Class: Glycolipid biosynthesis. Proteins placed by automatic annotation (unreviewed entries).

Other members. Genes: PIGF (C1C3Z7), AB205_0162430 (A0A2G9QKP5), AB205_0145730 (A0A2G9R7I5), AB205_0093390 (A0A2G9RIM4), AB205_0110560 (A0A2G9S3U0), AB205_0055380 (A0A2G9S533)
